Organism: Callithrix jacchus

Ligands in cell-cell communication lists:
TENM2: listed by ConnectomeDB2025; inferred from the human pair; PMID 24273166
TENM4: listed by ConnectomeDB2025; inferred from the human pair; PMID 24273166

Receptor: ADGRL2